Pathway: Taurine and hypotaurine metabolism - Brevundimonas goettingensis
KEGG pathway bgoe00430
Organism: Brevundimonas goettingensis (Prokaryotes > Bacteria > Alphaproteobacteria > Brevundimonas)
Projected from a reference pathway through KEGG orthologs, so not all of it need apply to this organism.
Class: Metabolism > Metabolism of other amino acids

Reactions:
- L-Glutamate => 2-Oxoglutarate. L-Glutamate + NAD+ + H2O <=> 2-Oxoglutarate + Ammonia + NADH + H+ (R00243, EC 1.4.1.2). Catalysed by glutamate dehydrogenase: IFJ75_16470.
- Taurine => 5-L-Glutamyl-taurine. (5-L-Glutamyl)-peptide + Taurine <=> Peptide + 5-L-Glutamyl-taurine (R01687, EC 2.3.2.2). Catalysed by gamma-glutamyltranspeptidase / glutathione hydrolase: IFJ75_18710.

Compounds on the reference map, across all species:
Pyruvate; Acetyl-CoA; L-Glutamate; 2-Oxoglutarate; Acetate; L-Alanine; Acetaldehyde; Sulfite; L-Cysteine; Acetyl phosphate; Taurine; L-Cysteate; Hypotaurine; Sulfoacetaldehyde; 3-Sulfino-L-alanine; Cysteamine; Taurocyamine; N-Phosphotaurocyamine; Taurocholate; 2-Hydroxyethanesulfonate; 5-L-Glutamyl-taurine; Aminoacetaldehyde; Sulfoacetate; Sulfoacetyl-CoA

Related pathways:
- Cysteine and methionine metabolism; Cyanoamino acid metabolism; Glutathione metabolism; Pyruvate metabolism; Sulfur metabolism
